Molybdopterin biosynthesis in Mixia osmundae IAM 14324

Class: Cofactor biosynthesis. Proteins placed by automatic annotation (unreviewed entries).

Member: molybdopterin molybdotransferase (EC 2.10.1.1); molybdopterin adenylyltransferase (EC 2.7.7.75). Genes: Mo06427 (E5Q_06427, G7EA64)
  adenylyl-molybdopterin + molybdate = Mo-molybdopterin + AMP + H(+) [RHEA:35047]
  molybdopterin + ATP + H(+) = adenylyl-molybdopterin + diphosphate [RHEA:31331]
Member: cyclic pyranopterin monophosphate synthase (EC 4.6.1.17); GTP 3',8-cyclase (EC 4.1.99.22). Genes: Mo03185 (E5Q_03185, G7E107)
  (8S)-3',8-cyclo-7,8-dihydroguanosine 5'-triphosphate = cyclic pyranopterin phosphate + diphosphate [RHEA:49580]
  GTP + AH2 + S-adenosyl-L-methionine = (8S)-3',8-cyclo-7,8-dihydroguanosine 5'-triphosphate + 5'-deoxyadenosine + L-methionine + A + H(+) [RHEA:49576]
Other members. Genes: Mo00642 (E5Q_00642, G7DTT5)
